Riboflavin biosynthesis in Nocardia ninae NBRC 108245

Class: Cofactor biosynthesis. Proteins placed by automatic annotation (unreviewed entries).

Sub-pathway: 2-hydroxy-3-oxobutyl phosphate from D-ribulose 5-phosphate
Step 1 of 1: 3,4-dihydroxy-2-butanone-4-phosphate synthase (EC 4.1.99.12); GTP cyclohydrolase II (EC 3.5.4.25). Genes: ribBA (NN4_33890, A0A511MDY5)
  D-ribulose 5-phosphate = (2S)-2-hydroxy-3-oxobutyl phosphate + formate + H(+) [RHEA:18457]
  GTP + 4 H2O = 2,5-diamino-6-hydroxy-4-(5-phosphoribosylamino)-pyrimidine + formate + 2 phosphate + 3 H(+) [RHEA:23704]

Sub-pathway: 5-amino-6-(D-ribitylamino)uracil from GTP
Step 2 of 4: diaminohydroxyphosphoribosylaminopyrimidine deaminase (EC 3.5.4.26); 5-amino-6-(5-phosphoribosylamino)uracil reductase (EC 1.1.1.193). Genes: NN4_68240 (A0A511MNV4)
  2,5-diamino-6-hydroxy-4-(5-phosphoribosylamino)-pyrimidine + H2O + H(+) = 5-amino-6-(5-phospho-D-ribosylamino)uracil + NH4(+) [RHEA:21868]
  5-amino-6-(5-phospho-D-ribitylamino)uracil + NADP(+) = 5-amino-6-(5-phospho-D-ribosylamino)uracil + NADPH + H(+) [RHEA:17845]

Sub-pathway: riboflavin from 2-hydroxy-3-oxobutyl phosphate and 5-amino-6-(D-ribitylamino)uracil
Step 1 of 2: 6,7-dimethyl-8-ribityllumazine synthase (EC 2.5.1.78). Genes: ribH (NN4_33900, A0A511MEJ4), ribH (NN4_57960, A0A511MMB5)
  (2S)-2-hydroxy-3-oxobutyl phosphate + 5-amino-6-(D-ribitylamino)uracil = 6,7-dimethyl-8-(1-D-ribityl)lumazine + phosphate + 2 H2O + H(+) [RHEA:26152]
